Organism: Miniphocaeibacter halophilus AMB 01, genome GCF_016458825.1 (Tissierellia); 2 of 2 orthologous groups of one pathway present.

- AsnA, Asparagine synthetase A (COG2502; EC 6.3.1.1): JFY71_RS09845 (WP_243660617.1, 337 aa)
- AsnB, Asparagine synthetase B (glutamine-hydrolyzing) (COG0367; EC 6.3.5.4): JFY71_RS02160 (WP_243661411.1, 616 aa)

Pathway or system: Asparagine biosynthesis.
